Taurine biosynthesis in Hylia prasina

Class: Organosulfur biosynthesis. Proteins placed by automatic annotation (unreviewed entries).

Sub-pathway: hypotaurine from L-cysteine
Step 1 of 2: cysteine dioxygenase (EC 1.13.11.20). Genes: Cdo1 (HYLPRA_R11223, A0A7K5WPH1)
  L-cysteine + O2 = 3-sulfino-L-alanine + H(+) [RHEA:20441]
